2-deoxy-D-ribose 1-phosphate degradation in Pseudokineococcus marinus

Class: Carbohydrate degradation. Proteins placed by automatic annotation (unreviewed entries).

Sub-pathway: D-glyceraldehyde 3-phosphate and acetaldehyde from 2-deoxy-alpha-D-ribose 1-phosphate
Step 2 of 2: deoxyribose-phosphate aldolase (EC 4.1.2.4). Genes: deoC (HLB09_15835, A0A849BMV2)
  2-deoxy-D-ribose 5-phosphate = D-glyceraldehyde 3-phosphate + acetaldehyde [RHEA:12821]
